Pyruvate oxidation in Eubacterium hominis NSJ-61

Genome GCA_014337235.1 (Erysipelotrichia); 2 of 10 orthologous groups present.

- PorD, Pyruvate:ferredoxin oxidoreductase or related 2-oxoacid:ferredoxin oxidoreductase, delta subunit (COG1144; EC 1.2.7.1): H9Q80_11225 (QNM10853.1, 162 aa)
  2 oxidized [2Fe-2S]-[ferredoxin] + pyruvate + CoA = 2 reduced [2Fe-2S]-[ferredoxin] + acetyl-CoA + CO2 + H(+)
- PflD, Pyruvate-formate lyase (COG1882; EC 2.3.1.54): H9Q80_10180 (QNM10661.1, 751 aa)
  formate + acetyl-CoA = pyruvate + CoA
Not found in this genome: AcoB (COG0022), AceF (COG0508), PorA (COG0674), PorB (COG1013), PorG (COG1014), AcoA (COG1071), AceE (COG2609), PDC1 (COG3961)
